# Autophagy - other - Entamoeba invadens
KEGG pathway eiv04136
Organism: Entamoeba invadens (Eukaryotes > Protists > Amoebozoa > Entamoeba)
Genes are placed on KEGG's reference pathway by orthology. The organism may not use every step.
Class: Cellular Processes > Transport and catabolism

Interactions and regulation (reference wiring, genes placed by orthology):
- EIN_171890 [RAPTOR] binds EIN_080590 [MTOR].
- EIN_080590 [MTOR] binds EIN_194490 [MLST8].
- The complex of EIN_171890 [RAPTOR] + EIN_080590 [MTOR] + EIN_194490 [MLST8] activates EIN_379730 [IGBP1].
- EIN_379730 [IGBP1] activates EIN_404450 [PPP2C].
- EIN_065210 [PIK3C3] activates 1-Phosphatidyl-D-myo-inositol by phosphorylation.
- EIN_228670 [ATG16L1] binds EIN_318600 [ATG5].
- The complex of EIN_228670 [ATG16L1] + EIN_318600 [ATG5] indirectly activates EIN_267660 [GABARAP].
- The complex of EIN_228670 [ATG16L1] + EIN_318600 [ATG5] activates EIN_268330 [ATG3].
- EIN_268330 [ATG3] activates EIN_267660 [GABARAP].
- EIN_015420 [ATG4]/EIN_056230 [ATG4] activates EIN_267660 [GABARAP].
- EIN_015420 [ATG4]/EIN_056230 [ATG4] inhibits the complex of EIN_267660 [GABARAP] + Phosphatidylethanolamine.
- EIN_087010 [ATG7] activates EIN_267660 [GABARAP].

Genes:
- EIN_171890: hypothetical protein [K07204]
- EIN_080590: FKBP12-rapamycin complex-associated protein, putative [K07203; EC 2.7.11.1]
- EIN_194490: WD repeat-containing protein pop3, putative [K08266]
- EIN_379730: hypothetical protein [K17606]
- EIN_404450: serine/threonine protein phosphatase 2A catalytic subunit alpha isoform, putative [K04382; EC 3.1.3.16]
- EIN_135150: hypothetical protein [K08334]
- EIN_065210: phosphatidylinositol 3-kinase class, putative [K00914; EC 2.7.1.137]
- EIN_403030: hypothetical protein [K08333; EC 2.7.11.1]
- EIN_318600: hypothetical protein [K08339]
- EIN_228670: protein tipD, putative [K17890]
- EIN_087010: autophagy protein, putative [K08337]
- EIN_268330: hypothetical protein [K08343]
- EIN_267660: hypothetical protein [K08341]
- EIN_015420: cysteine protease atg4, putative [K08342; EC 3.4.22.-]
- EIN_056230: hypothetical protein [K08342; EC 3.4.22.-]
